Lysine biosynthesis in Afifella marina DSM 2698
Subsystem of EMBL GEMs Afifella marina DSM 2698, a genome-scale metabolic model of Afifella marina DSM 2698. It holds 3 reactions and 2 genes.
The model file names no subsystems; reactions are grouped by the subsystem or pathway that their identifiers have in BiGG, VMH, KEGG or MetaCyc, so a group may be only a fragment of its pathway.

1. L-2,3,4,5-tetrahydrodipicolinate N2-acetyltransferase (THPAT), EC 2.3.1.89
   Acetyl-CoA + H2O + 2,3,4,5-Tetrahydrodipicolinate => Coenzyme A + N-Acetyl-L-2-amino-6-oxopimelate  (cytosol)
   Genes: WP_092810257.1

2. E N-acetyl-L,L-diaminopimelate aminotransferase (ADAPAT), EC 2.6.1.-
   L-Glutamate + N-Acetyl-L-2-amino-6-oxopimelate <=> 2-Oxoglutarate + N6-Acetyl-LL-2,6-diaminoheptanedioate  (cytosol)
   Genes: WP_092808890.1

3. N-acetyl-L,L-diaminopimelate deacetylase (DAPDA), EC 3.5.1.47
   H2O + N6-Acetyl-LL-2,6-diaminoheptanedioate <=> LL-2,6-Diaminoheptanedioate + Acetate  (cytosol)

Genes: WP_092808890.1, WP_092810257.1